# RNA biosynthesis > transcriptional regulation > C2C2 transcription factor superfamily > GATA trancription factor families > transcription factor (D-GATA)

Organism: Salvia bowleyana
Source: MapMan bin assignment (PLAZA 5.0)

Genes assigned to this bin (1):
- SalBow6G0412

Identifier: 15.5.1.3.3
Parent bin: RNA biosynthesis > transcriptional regulation > C2C2 transcription factor superfamily > GATA trancription factor families
